MapMan bin: Photosynthesis > photophosphorylation > linear electron flow > ferredoxin-NADP reductase (FNR) activity > FNR membrane-tethering > FNR-interacting protein (TIC62)
Species: Glycine max
Database: MapMan bin assignment (PLAZA 5.0)
Identifier: 1.1.5.2.2.2
Parent bin: Photosynthesis > photophosphorylation > linear electron flow > ferredoxin-NADP reductase (FNR) activity > FNR membrane-tethering

Genes assigned to this bin (2):
- LOC100779056 (protein TIC 62, chloroplastic)
- LOC100802919 (protein TIC 62, chloroplastic)
